Organism: Steatornis caripensis. Proteins placed by automatic annotation (unreviewed entries).

Sub-pathway: L-cysteine from L-homocysteine and L-serine
Step 2 of 2: cystathionine gamma-lyase (EC 4.4.1.1); homocysteine desulfhydrase (EC 4.4.1.2). Genes: Cth (STECAR_R14818, A0A7K6WN55)
  L,L-cystathionine + H2O = 2-oxobutanoate + L-cysteine + NH4(+) [RHEA:14005]
  L-cysteine + H2O = hydrogen sulfide + pyruvate + NH4(+) + H(+) [RHEA:24931]
  L-homocysteine + H2O = 2-oxobutanoate + hydrogen sulfide + NH4(+) + H(+) [RHEA:14501]
  L-homoserine = 2-oxobutanoate + NH4(+) [RHEA:24923]
  L-selenocystathionine + H2O = L-selenocysteine + 2-oxobutanoate + NH4(+) [RHEA:31151]

Pathway: L-cysteine biosynthesis (amino-acid biosynthesis) in Steatornis caripensis.
